A KEGG organism pathway
Organism: Amycolatopsis rhabdoformis (Prokaryotes > Bacteria > Actinomycetota > Amycolatopsis)
The steps and any description are KEGG's general ones. This genome's genes are matched to them by orthology.
Only part of this genome's gene assignments is listed here.

## Genes
- ligA (VSH64_45080): DNA ligase (NAD+) [K01972; EC 6.5.1.2]
- ligA (VSH64_46525): DNA ligase (NAD+) [K01972; EC 6.5.1.2]
- dnaB (VSH64_36630): replicative DNA helicase [K02314; EC 5.6.2.3]
- dnaG (VSH64_22365): DNA primase [K02316; EC 2.7.7.101]
- polA (VSH64_18340): DNA polymerase I [K02335; EC 2.7.7.7]
- dnaE (VSH64_48435): DNA polymerase III subunit alpha [K02337; EC 2.7.7.7]
- VSH64_22800: DNA polymerase III subunit delta [K02340; EC 2.7.7.7]
- VSH64_00235: DEDD exonuclease domain-containing protein [K02342; EC 2.7.7.7]
- rnhA (VSH64_18085): ribonuclease HI [K03469; EC 3.1.26.4]
- VSH64_43400: bifunctional RNase H/acid phosphatase [K22316; EC 3.1.26.4, 3.1.3.73]

The pathway described above: DNA replication - Amycolatopsis rhabdoformis
KEGG pathway arhd03030
Class: Genetic Information Processing > Replication and repair
